THBS2
Organism: Equus caballus

Receptors in cell-cell communication lists:
1. CD36: listed by ConnectomeDB2025; inferred from the human pair; PMID 20714802
2. ITGA4: listed by ConnectomeDB2025; inferred from the human pair; PMID 14699013
3. ITGA6: listed by ConnectomeDB2025; inferred from the human pair; PMID 12909644
4. ITGB1: listed by ConnectomeDB2025; inferred from the human pair; PMID 12909644, 14699013